KBase model GCF_000742835.1: Peptidoglycan biosynthesis
Organism: Candidatus Odyssella acanthamoebae
7 reactions and 4 genes.
The model file names no subsystems; reactions are grouped by the subsystem or pathway that their identifiers have in BiGG, VMH, KEGG or MetaCyc, so a group may be only a fragment of its pathway.

1. Undecaprenyl-diphosphate phosphohydrolase, EC 3.6.1.27
   H2O + Bactoprenyl diphosphate -> Phosphate + 2 H+ + Undecaprenylphosphate  (cytosol)
   Genes: ID47_RS03970
   KEGG R05627

2. UDPMurAc(oyl-L-Ala-D-gamma-Glu-L-Lys-D-Ala-D-Ala):undecaprenyl-phosphate phospho-N-acetylmuramoyl-pentapeptide-transferase, EC 2.7.8.13
   Undecaprenylphosphate + UDPMurAc(oyl-L-Ala-D-gamma-Glu-L-Lys-D-Ala-D-Ala) <-> UMP + MurAc(oyl-L-Ala-D-gamma-Glu-L-Lys-D-Ala-D-Ala)-diphospho- undecaprenol  (cytosol)
   Genes: ID47_RS02525
   KEGG R05629

3. UDP-N-acetylmuramoyl-L-alanyl-gamma-D-glutamyl-meso-2,6-diaminopimeloyl-D-alanyl-D-alanine:undecaprenyl-phosphate phospho-N-acetylmuramoyl-pentapeptide-transferase, EC 2.7.8.13
   Undecaprenylphosphate + UDP-N-acetylmuramoyl-L-alanyl-D-glutamyl-6-carboxy-L-lysyl-D-alanyl- D-alanine <-> UMP + Undecaprenyl-diphospho-N-acetylmuramoyl-L-alanyl-D-glutamyl-meso-2-6-diaminopimeloyl-D-alanyl-D-alanine  (cytosol)
   Genes: ID47_RS02525
   KEGG R05630

4. UDP-N-acetyl-D-glucosamine:undecaprenyl-diphospho-N-acetylmuramoyl-L-alanyl-gamma-D-glutamyl-meso-2,6-diaminopimeloyl-D-alanyl-D-alanine 4-beta-N-acetylglucosaminlytransferase, EC 2.4.1.227
   UDP-N-acetylglucosamine + Undecaprenyl-diphospho-N-acetylmuramoyl-L-alanyl-D-glutamyl-meso-2-6-diaminopimeloyl-D-alanyl-D-alanine <-> UDP + Undecaprenyl-diphospho-N-acetylmuramoyl--N-acetylglucosamine-L-ala-D-glu-meso-2-6-diaminopimeloyl-D-ala-D-ala  (cytosol)
   Genes: ID47_RS01840
   KEGG R05032

5. Undecaprenyl-diphospho-N-acetylmuramoyl-(N-acetylglucosamine)-, EC 6.3.1.2
   ATP + NH3 + Undecaprenyl-diphospho-N-acetylmuramoyl--N-acetylglucosamine-L-ala-D-glu-meso-2-6-diaminopimeloyl-D-ala-D-ala -> ADP + Phosphate + H+ + Undecaprenyl-diphospho-N-acetylmuramoyl-(N-acetylglucosamine)-L-alanyl-D-glutaminyl-meso-2,6-diaminopimeloyl-D-alanyl-D-alanine  (cytosol)
   Genes: ID47_RS05940

6. UDP-N-acetyl-D-glucosamine:N-acetyl-alpha-D-muramyl(oyl-L-Ala-gamma-D-Glu-L-Lys-D-Ala-D-Ala)-diphosphoundecaprenol 4-beta-N-acetylglucosaminlytransferase, EC 2.4.1.227
   UDP-N-acetylglucosamine + MurAc(oyl-L-Ala-D-gamma-Glu-L-Lys-D-Ala-D-Ala)-diphospho- undecaprenol <-> UDP + Undecaprenyl-diphospho-N-acetylmuramoyl-(N-acetylglucosamine)-L-alanyl-gamma-D-glutamyl-L-lysyl-D-alanyl-D-alanine  (cytosol)
   Genes: ID47_RS01840
   KEGG R05662

7. Undecaprenyl-diphospho-N-acetylmuramoyl-(N-acetylglucosamine)-L-alanyl-gamma-D-glutamyl-L-lysyl-D-alanyl-D-alanine:ammonia ligase (ADP-forming), EC 6.3.5.-
   ATP + NH3 + Undecaprenyl-diphospho-N-acetylmuramoyl-(N-acetylglucosamine)-L-alanyl-gamma-D-glutamyl-L-lysyl-D-alanyl-D-alanine -> ADP + Phosphate + H+ + Undecaprenyl-diphospho-N-acetylmuramoyl-(N-acetylglucosamine)-L-alanyl-D-isoglutaminyl-L-lysyl-D-alanyl-D-alanine  (cytosol)
   Genes: ID47_RS05940
   KEGG R05030